Pathway: Other glycan degradation - Paraoerskovia sediminicola
KEGG pathway psek00511
Organism: Paraoerskovia sediminicola (Prokaryotes > Bacteria > Actinomycetota > Paraoerskovia)
The steps and any description are KEGG's general ones. This genome's genes are matched to them by orthology.
Class: Metabolism > Glycan biosynthesis and metabolism

[Genes]
GCM125_12330: beta-galactosidase [K01190; EC 3.2.1.23]
lacZ_1 (GCM125_12420): beta-galactosidase [K01190; EC 3.2.1.23]
GCM125_16040: beta-mannosidase [K01192; EC 3.2.1.25]
GCM125_11400: hypothetical protein [K01201; EC 3.2.1.45]
